Menaquinone biosynthesis in Acetobacter pasteurianus NBRC 3278

Class: Quinol/quinone metabolism. Proteins placed by automatic annotation (unreviewed entries).

Sub-pathway: menaquinol from 1,4-dihydroxy-2-naphthoate
Step 2 of 2: demethylmenaquinone methyltransferase (EC 2.1.1.163); 2-methoxy-6-polyprenyl-1,4-benzoquinol methylase (EC 2.1.1.201). Genes: ubiE (NBRC3278_1173, A0A401X2P2)
  a 2-demethylmenaquinol + S-adenosyl-L-methionine = a menaquinol + S-adenosyl-L-homocysteine + H(+) [RHEA:42640]
  a 2-methoxy-6-(all-trans-polyprenyl)benzene-1,4-diol + S-adenosyl-L-methionine = a 5-methoxy-2-methyl-3-(all-trans-polyprenyl)benzene-1,4-diol + S-adenosyl-L-homocysteine + H(+) [RHEA:28286]
